A KEGG organism pathway
Organism: Chryseolinea soli (Prokaryotes > Bacteria > Bacteroidota > Chryseolinea)
Derived from the reference map by orthology, which does not show that the pathway is active here.

[Reaction sequence 1]
1. D-Glyceraldehyde 3-phosphate + Pyruvate <=> 1-Deoxy-D-xylulose 5-phosphate. Pyruvate + D-Glyceraldehyde 3-phosphate <=> 1-Deoxy-D-xylulose 5-phosphate + CO2 (R05636, EC 2.2.1.7). Catalysed by 1-deoxy-D-xylulose-5-phosphate synthase: dxs (D4L85_10805).
2. 1-Deoxy-D-xylulose 5-phosphate => 2-C-Methyl-D-erythritol 4-phosphate. 2-C-Methyl-D-erythritol 4-phosphate + NADP+ <=> 1-Deoxy-D-xylulose 5-phosphate + NADPH + H+ (R05688, EC 1.1.1.267). Catalysed by 1-deoxy-D-xylulose-5-phosphate reductoisomerase: D4L85_17930.
3. 2-C-Methyl-D-erythritol 4-phosphate => 4-(Cytidine 5'-diphospho)-2-C-methyl-D-erythritol. 2-C-Methyl-D-erythritol 4-phosphate + CTP <=> 4-(Cytidine 5'-diphospho)-2-C-methyl-D-erythritol + Diphosphate (R05633, EC 2.7.7.60). Catalysed by 2-C-methyl-D-erythritol 4-phosphate cytidylyltransferase: D4L85_01265.
4. 4-(Cytidine 5'-diphospho)-2-C-methyl-D-erythritol => 2-Phospho-4-(cytidine 5'-diphospho)-2-C-methyl-D-erythritol. 4-(Cytidine 5'-diphospho)-2-C-methyl-D-erythritol + ATP <=> 2-Phospho-4-(cytidine 5'-diphospho)-2-C-methyl-D-erythritol + ADP (R05634, EC 2.7.1.148). Catalysed by 4-diphosphocytidyl-2-C-methyl-D-erythritol kinase: D4L85_12895.
5. 2-Phospho-4-(cytidine 5'-diphospho)-2-C-methyl-D-erythritol => 2-C-Methyl-D-erythritol 2,4-cyclodiphosphate. 2-Phospho-4-(cytidine 5'-diphospho)-2-C-methyl-D-erythritol <=> 2-C-Methyl-D-erythritol 2,4-cyclodiphosphate + CMP (R05637, EC 4.6.1.12). Catalysed by 2-C-methyl-D-erythritol 2,4-cyclodiphosphate synthase: D4L85_09730.
6. 2-C-Methyl-D-erythritol 2,4-cyclodiphosphate => 1-Hydroxy-2-methyl-2-butenyl 4-diphosphate. 2-C-Methyl-D-erythritol 2,4-cyclodiphosphate + 2 Reduced ferredoxin <=> 1-Hydroxy-2-methyl-2-butenyl 4-diphosphate + H2O + 2 Oxidized ferredoxin (R08689, EC 1.17.7.1). Catalysed by (E)-4-hydroxy-3-methylbut-2-enyl-diphosphate synthase: ispG (D4L85_16775). Alternatively: 1-Hydroxy-2-methyl-2-butenyl 4-diphosphate + H2O + Oxidized flavodoxin <=> 2-C-Methyl-D-erythritol 2,4-cyclodiphosphate + Reduced flavodoxin (R10859, EC 1.17.7.3). Catalysed by (E)-4-hydroxy-3-methylbut-2-enyl-diphosphate synthase: ispG.
7. 1-Hydroxy-2-methyl-2-butenyl 4-diphosphate => Isopentenyl diphosphate. 1-Hydroxy-2-methyl-2-butenyl 4-diphosphate + 2 Reduced ferredoxin + 2 H+ <=> Isopentenyl diphosphate + 2 Oxidized ferredoxin + H2O (R05884, EC 1.17.7.4). Catalysed by 4-hydroxy-3-methylbut-2-en-1-yl diphosphate reductase: D4L85_08025.
8. Isopentenyl diphosphate <=> Dimethylallyl diphosphate (R01123, EC 5.3.3.2). Catalysed by isopentenyl-diphosphate Delta-isomerase: D4L85_20245.

[Reaction sequence 2]
1. Dimethylallyl diphosphate + Isopentenyl diphosphate => Geranyl diphosphate. Dimethylallyl diphosphate + Isopentenyl diphosphate <=> Diphosphate + Geranyl diphosphate (R01658, EC 2.5.1.1). Catalysed by geranylgeranyl diphosphate synthase, type II: D4L85_09395.
2. Geranyl diphosphate + Isopentenyl diphosphate => trans,trans-Farnesyl diphosphate. Geranyl diphosphate + Isopentenyl diphosphate <=> Diphosphate + trans,trans-Farnesyl diphosphate (R02003, EC 2.5.1.10). Catalysed by geranylgeranyl diphosphate synthase, type II: D4L85_09395.
3. trans,trans-Farnesyl diphosphate + Isopentenyl diphosphate => Geranylgeranyl diphosphate. trans,trans-Farnesyl diphosphate + Isopentenyl diphosphate <=> Diphosphate + Geranylgeranyl diphosphate (R02061, EC 2.5.1.29). Catalysed by geranylgeranyl diphosphate synthase, type II: D4L85_09395.

[Further reactions]
* Acetyl-CoA <=> Acetoacetyl-CoA. 2 Acetyl-CoA <=> CoA + Acetoacetyl-CoA (R00238, EC 2.3.1.9). Catalysed by acetyl-CoA C-acetyltransferase: D4L85_15055, D4L85_27940.
* 1-Hydroxy-2-methyl-2-butenyl 4-diphosphate => Dimethylallyl diphosphate. Dimethylallyl diphosphate + 2 Oxidized ferredoxin + H2O <=> 1-Hydroxy-2-methyl-2-butenyl 4-diphosphate + 2 Reduced ferredoxin + 2 H+ (R08210, EC 1.17.7.4). Catalysed by 4-hydroxy-3-methylbut-2-en-1-yl diphosphate reductase: D4L85_08025.
* trans,trans-Farnesyl diphosphate => di-trans,poly-cis-Undecaprenyl diphosphate. trans,trans-Farnesyl diphosphate + 8 Isopentenyl diphosphate <=> di-trans,poly-cis-Undecaprenyl diphosphate + 8 Diphosphate (R06447, EC 2.5.1.31). Catalysed by undecaprenyl diphosphate synthase: D4L85_08460.
* trans,trans-Farnesyl diphosphate => all-trans-Octaprenyl diphosphate. trans,trans-Farnesyl diphosphate + 5 Isopentenyl diphosphate <=> all-trans-Octaprenyl diphosphate + 5 Diphosphate (R09248, EC 2.5.1.90). Catalysed by octaprenyl-diphosphate synthase: D4L85_01670.

The pathway described above: Terpenoid backbone biosynthesis - Chryseolinea soli
KEGG pathway chk00900
Class: Metabolism > Metabolism of terpenoids and polyketides

[Modules complete in this genome]
* C10-C20 isoprenoid biosynthesis, bacteria (M00364)
* C5 isoprenoid biosynthesis, non-mevalonate pathway (M00096)
